Estrogen signaling pathway - Bos javanicus (banteng)
KEGG pathway bjv04915
Organism: Bos javanicus (banteng) (Eukaryotes > Animals > Mammals > Artiodactyla)
Genes are placed on KEGG's reference pathway by orthology. The organism may not use every step.
Only part of this genome's gene assignments is listed here.
Class: Organismal Systems > Endocrine system

Estrogens are steroid hormones that regulate a plethora of physiological processes in mammals, including reproduction, cardiovascular protection, bone integrity, cellular homeostasis, and behavior. Estrogen mediates its cellular actions through two signaling pathways classified as "nuclear-initiated steroid signaling" and "membrane-initiated steroid signaling". In the "nuclear" pathway, estrogen binds either ERalpha or ERbeta, which in turn translocates to the nucleus, binds DNA at ERE elements and activates the expression of ERE-dependent genes. In "membrane" pathway, Estrogen can exert its actions through a subpopulation of ER at the plasma membrane (mER) or novel G-protein coupled E2 receptors (GPER). Upon activation of these receptors various signaling pathways (i.e. Ca2+, cAMP, protein kinase cascades) are rapidly activated and ultimately influence downstream transcription factors.

[Interactions and regulation (reference wiring, genes placed by orthology)]
Estradiol-17beta binds ESR1.
GNAS/133259478 [GNAS] activates ADCY1 group (ADCY1, ADCY2, ADCY3, ADCY4, ADCY5, ADCY6, ADCY7, ADCY8, ADCY9).
ADCY1 group activates 3',5'-Cyclic AMP.
3',5'-Cyclic AMP activates PRKACB/PRKACA.
PRKACB/PRKACA inhibits RAF1.
RAF1 activates MAP2K1/MAP2K2.
MAP2K1/MAP2K2 activates MAPK1/MAPK3.
MAPK1/MAPK3 activates ESR1 and CREB1 group (CREB1, ATF4, CREB3L1, CREB3L4, CREB3L2, CREB3L3, CREB3, CREB5, ATF6B) by phosphorylation.
ESR1 binds FOS/JUN/SP1.
The complex of NCOA1/NCOA2/NCOA3 + ESR1 induces expression of BCL2, EBAG9, KRT27/KRT32/133232386 [KRT1] and PGR.
The complex of NCOA1/NCOA2/NCOA3 + ESR1 induces expression of PGR.
EGFR activates SHC1 group (SHC1, SHC2, SHC3, SHC4) and PIK3CD group (PIK3CD, PIK3CA, PIK3CB, PIK3R1, PIK3R3, PIK3R2).
SHC1 group activates GRB2.
GRB2 activates SOS2/SOS1.
SOS2/SOS1 activates KRAS/NRAS.
KRAS/NRAS activates RAF1.
PIK3CD group indirectly activates AKT3/AKT2/AKT1.
POMC activates OPRM1.
OPRM1 activates GNAI2/GNAI3/GNAI1.
GNAI2/GNAI3/GNAI1 activates KCNJ3/KCNJ9/KCNJ5.
133252724 [GNAQ] activates PLCB3 group (PLCB3, PLCB2, PLCB1, PLCB4).
PLCB3 group activates Diacylglycerol and D-myo-Inositol 1,4,5-trisphosphate.
D-myo-Inositol 1,4,5-trisphosphate activates ITPR1/ITPR2.
Diacylglycerol activates PRKCD.
PRKCD activates ADCY1 group.
PRKACB/PRKACA inhibits KCNJ3/KCNJ9/KCNJ5.
PRKACB/PRKACA activates CREB1 group by phosphorylation.
Calcium cation activates 133233461 [CALM].
133233461 [CALM] activates NOS3.
NOS3 activates Nitric oxide.
Nitric oxide activates CREB1 group.
Estradiol-17beta activates ESR1.
AKT3/AKT2/AKT1 activates NOS3.

[Genes]
PIK3CD (133227815): phosphatidylinositol-4,5-bisphosphate 3-kinase catalytic subunit alpha/beta/delta [K00922; EC 2.7.1.153]
PIK3CA (133246704): phosphatidylinositol-4,5-bisphosphate 3-kinase catalytic subunit alpha/beta/delta [K00922; EC 2.7.1.153]
PIK3CB (133249688): phosphatidylinositol-4,5-bisphosphate 3-kinase catalytic subunit alpha/beta/delta [K00922; EC 2.7.1.153]
MMP2 (133230186): matrix metalloproteinase-2 (gelatinase A) [K01398; EC 3.4.24.24]
BCL2 (133237830): apoptosis regulator Bcl-2 [K02161]
133233461: calmodulin-alpha-like [K02183]
PIK3R1 (133233505): phosphoinositide-3-kinase regulatory subunit alpha/beta/delta [K02649]
PIK3R3 (133244661): phosphoinositide-3-kinase regulatory subunit alpha/beta/delta [K02649]
PIK3R2 (133250392): phosphoinositide-3-kinase regulatory subunit alpha/beta/delta [K02649]
SOS2 (133255258): son of sevenless [K03099]
SOS1 (133256909): son of sevenless [K03099]
OPRM1 (133254207): mu-type opioid receptor [K04215]
PRKACB (133244383): protein kinase A [K04345; EC 2.7.11.11]
PRKACA (133250541): protein kinase A [K04345; EC 2.7.11.11]
EGFR (133234980): epidermal growth factor receptor [K04361; EC 2.7.10.1]
GRB2 (133232885): growth factor receptor-bound protein 2 [K04364]
RAF1 (133235543): RAF proto-oncogene serine/threonine-protein kinase [K04366; EC 2.7.11.1]
MAP2K1 (133255661): mitogen-activated protein kinase kinase 1 [K04368; EC 2.7.12.2]
MAP2K2 (133250870): mitogen-activated protein kinase kinase 2 [K04369; EC 2.7.12.2]
MAPK1 (133229177): mitogen-activated protein kinase 1/3 [K04371; EC 2.7.11.24]
MAPK3 (133238450): mitogen-activated protein kinase 1/3 [K04371; EC 2.7.11.24]
ATF4 (133248413): cyclic AMP-dependent transcription factor ATF-4 [K04374]
FOS (133254987): proto-oncogene protein c-fos [K04379]
JUN (133244514): transcription factor AP-1 [K04448]
AKT3 (133227689): RAC serine/threonine-protein kinase [K04456; EC 2.7.11.1]
AKT2 (133230605): RAC serine/threonine-protein kinase [K04456; EC 2.7.11.1]
AKT1 (133234666): RAC serine/threonine-protein kinase [K04456; EC 2.7.11.1]
GNAI2 (133235379): guanine nucleotide-binding protein G(i) subunit alpha [K04630]
GNAI3 (133244154): guanine nucleotide-binding protein G(i) subunit alpha [K04630]
GNAI1 (133245990): guanine nucleotide-binding protein G(i) subunit alpha [K04630]
GNAS (133259475): guanine nucleotide-binding protein G(s) subunit alpha [K04632]
133259478: guanine nucleotide-binding protein G(s) subunit alpha [K04632]
133252724: guanine nucleotide-binding protein G(q) subunit alpha [K04634]
SP1 (133247300): transcription factor Sp1 [K04684]
ITPR1 (133235182): inositol 1,4,5-triphosphate receptor type 1 [K04958]
ITPR2 (133247993): inositol 1,4,5-triphosphate receptor type 2 [K04959]
KCNJ3 (133259767): potassium inwardly-rectifying channel subfamily J member 3 [K04997]
KCNJ5 (133241208): potassium inwardly-rectifying channel subfamily J member 5 [K04999]
KCNJ9 (133238588): potassium inwardly-rectifying channel subfamily J member 9 [K05002]
POMC (133257347): proopiomelanocortin [K05228]
PLCB3 (133241372): phosphatidylinositol phospholipase C, beta [K05858; EC 3.1.4.11]
PLCB2 (133256051): phosphatidylinositol phospholipase C, beta [K05858; EC 3.1.4.11]
PLCB1 (133258896): phosphatidylinositol phospholipase C, beta [K05858; EC 3.1.4.11]
PLCB4 (133258898): phosphatidylinositol phospholipase C, beta [K05858; EC 3.1.4.11]
CREB1 (133227791): cyclic AMP-responsive element-binding protein 1 [K05870]
PRKCD (133235316): novel protein kinase C delta type [K06068; EC 2.7.11.13]
SHC1 (133239926): SHC-transforming protein 1 [K06279]
KRT27 (133231600): keratin, type I cytoskeletal 27 [K07604]
133232386: keratin, type I cytoskeletal 28 [K07604]
KRT32 (133232415): keratin, type I cuticular Ha2 [K07604]
KRAS (133248006): GTPase KRas [K07827]
NRAS (133243503): GTPase NRas [K07828]
ADCY1 (133246280): adenylate cyclase 1 [K08041; EC 4.6.1.1]
ADCY2 (133233764): adenylate cyclase 2 [K08042; EC 4.6.1.1]
ADCY3 (133257352): adenylate cyclase 3 [K08043; EC 4.6.1.1]
ADCY4 (133255752): adenylate cyclase 4 [K08044; EC 4.6.1.1]
ADCY5 (133241582): adenylate cyclase 5 [K08045; EC 4.6.1.1]
ADCY6 (133247454): adenylate cyclase 6 [K08046; EC 4.6.1.1]
ADCY7 (133230152): adenylate cyclase 7 [K08047; EC 4.6.1.1]
ADCY8 (133260332): adenylate cyclase 8 [K08048; EC 4.6.1.1]
ADCY9 (133238190): adenylate cyclase 9 [K08049; EC 4.6.1.1]
ESR1 (133254193): estrogen receptor alpha [K08550]
PGR (133261651): progesterone receptor [K08556]
CREB5 (133246201): cyclic AMP-responsive element-binding protein 5 [K09047]
CREB3L1 (133227026): cyclic AMP-responsive element-binding protein 3 [K09048]
CREB3L4 (133240447): cyclic AMP-responsive element-binding protein 3 [K09048]
CREB3L2 (133246471): cyclic AMP-responsive element-binding protein 3 [K09048]
CREB3L3 (133250867): cyclic AMP-responsive element-binding protein 3 [K09048]
CREB3 (133253303): cyclic AMP-responsive element-binding protein 3 [K09048]
ATF6B (133236476): cyclic AMP-dependent transcription factor ATF-6 beta [K09049]
NCOA1 (133257350): nuclear receptor coactivator 1 [K09101; EC 2.3.1.48]
HSP90B1 (133247820): heat shock protein 90kDa beta [K09487]
FKBP5 (133236144): FK506-binding protein 4/5 [K09571; EC 5.2.1.8]
FKBP4 (133248312): FK506-binding protein 4/5 [K09571; EC 5.2.1.8]
NCOA2 (133260513): nuclear receptor coactivator 2 [K11255]
NCOA3 (133259852): nuclear receptor coactivator 3 [K11256; EC 2.3.1.48]
NOS3 (133246648): nitric-oxide synthase, endothelial [K13242; EC 1.14.13.39]
SHC2 (133251159): SHC-transforming protein 2 [K17447]
SHC3 (133253079): SHC-transforming protein 3 [K17448]
SHC4 (133254685): SHC-transforming protein 4 [K17449]
EBAG9 (133260614): estrogen receptor-binding fragment-associated gene 9 protein [K22455]
